D-alanine biosynthesis in Oleomonas cavernae

Class: Amino-acid biosynthesis. Proteins placed by automatic annotation (unreviewed entries).

Sub-pathway: D-alanine from L-alanine
Step 1 of 1: alanine racemase (EC 5.1.1.1). Genes: alr (D3874_07560, A0A418WA52)
  L-alanine = D-alanine [RHEA:20249]
